Bv7_167440_jfxh targets
Beta vulgaris, PlantRegMap

Method: promoter scan with the factor's binding motif, no further support

Genes with the motif in their promoter (1041):
Bv7_163911z2387, Bv5_098790_xazq, Bv7_165480_prjg, Bv8_181610_isxs, Bv4_094931z1228, Bv2_047710_fecm, Bv5_122550_anjp, Bv4_093041z1173, Bv9_213400_rwok, Bv7_161450_dxky, Bv_012760_trfp, Bv_042331z8603, Bv4_087760_zrri, Bv6_142131z1955, Bv6_130140_jdqp, Bv_033151z4323, Bv5_115930_imcm, Bv6_142371z1967, Bv2_045930_wxwy, Bv2_027880_htps, Bv2_037671z452, Bv6_145901z2120, Bv2_040260_zkee, Bv7_177160_cpmi, Bv7_162550_kofy,
Bv_005190_prei, Bv2_038971z498, Bv1_021750_dpmd, Bv2_028070_uprf, Bv4_096050_hdyf, Bv4_094261z1208, Bv3_066470_ctjq, Bv7_174300_nrqq, Bv3_053480_grhu, Bv2_028420_zpap, Bv7_165810_eekt, Bv3_055630_uscx, Bv7_160080_xqpw, Bv7_163971z2393, Bv6_144291z2053, Bv6_134030_uxuh, Bv1_012240_pixh, Bv5_125051z1723, Bv8_201131z2982, Bv2_044290_czcx, Bv3_068090_nzrr, Bv4_094560_frca, Bv7_172530_eqyi, Bv5_112520_xcpd, Bv5_113280_khyf,
Bv_032561z4123, Bv2_026850_aizd, Bv_037221z5866, Bv4_079740_muyi, Bv3_056520_mqpy, Bv3_068050_qhqx, Bv2_038371z490, Bv9_211330_quws, Bv9_224470_hqwa, Bv_038861z6613, Bv9_217290_hqxy, Bv6_145690_mtzt, Bv1_020280_nasc, Bv9_204020_mzyp, Bv5_124680_rnqu, Bv9_212920_nxnj, Bv_003541z111, Bv_001241z31, Bv3_070050_jaci, Bv6_138400_whec, Bv4_095230_uaax, Bv_004620_pwog, Bv2_039810_mejm, Bv_007691z242, Bv3_050750_inhj,
Bv9_207050_hwdc, Bv5_124011z1687, Bv9_225910_hhwt, Bv2_023410_qztw, Bv_017681z823, Bv3_070041z910, Bv7_168150_rpgs, Bv_014021z450, Bv7_179770_znwf, Bv2_043200_faek, Bv_039571z6918, Bv2_040230_axnr, Bv6_140140_rmfu, Bv6_136501z1828, Bv7_165971z2493, Bv3_064100_rpsa, Bv4_093570_atyj, Bv4_092540_frad, Bv7_179211z2657, Bv5_107191z1388, Bv3_068040_epjf, Bv8_191780_xjma, Bv2_026840_jycs, Bv6_148171z2172, Bv_015790_wmro,
Bv3_060580_smcc, Bv5_116810_xrxs, Bv_043071z9265, Bv2_039690_feww, Bv_032561z4117, Bv2_046320_tmaz, Bv2_047620_ppjr, Bv1_017420_wfiq, Bv6_149020_tdds, Bv7_162570_jsyr, Bv1_011280_pxii, Bv8_188031z2815, Bv1_023040_pajc, Bv6_137010_taod, Bv8_201171z2984, Bv_010751z336, Bv3_062770_jckn, Bv1_016640_jpjp, Bv4_095740_fdse, Bv4_092861z1167, Bv_034331z4755, Bv6_149920_nznq, Bv5_104020_ujut, Bv5_109251z1439, Bv3_060010_amdq,
Bv7_172160_nhzq, Bv_016331z577, Bv7_162470_ofmh, Bv_012480_pxer, Bv7_164021z2401, Bv7_164011z2395, Bv5_100040_jwqa, Bv2_042950_qcqd, Bv6_133310_sknd, Bv_038001z6219, Bv7_163311z2362, Bv_009910_jcmg, Bv5_102000_ztyn, Bv4_086581z1086, Bv_010711z325, Bv8_189551z2878, Bv2_038301z486, Bv_001491z41, Bv5_105400_zmyx, Bv7_176990_iyqa, Bv1_021841z296, Bv_010750_yozs, Bv5_126391z1769, Bv_031841z3917, Bv4_077320_fhcp,
Bv6_150400_znhd, Bv3_057720_oeko, Bv4_073300_swaf, Bv6_139260_hrzn, Bv_004551z151, Bv6_132820_uxzi, Bv9_226090_atgp, Bv2_042420_qzgr, Bv_038421z6439, Bv4_084371z1024, Bv7_166051z2498, Bv5_105720_xiyd, Bv3_050730_pwik, Bv6_153930_sesx, Bv5_103510_qqcc, Bv8_193080_esym, Bv1_004840_ckcj, Bv8_198830_apzz, Bv5_102090_htxw, Bv_032811z4221, Bv_015691z542, Bv1_016490_ogom, Bv3_053850_jmwi, Bv8_195320_kxjp, Bv9_209310_dsux,
Bv9_209551z3201, Bv1_020270_otir, Bv_019561z1212, Bv_034220_kosj, Bv2_025460_xhyw, Bv6_148110_nuir, Bv_012381z375, Bv8_195870_rfyd, Bv2_038951z495, Bv6_145390_rsej, Bv5_107260_anui, Bv2_027610_wesy, Bv9_211191z3250, Bv9_207911z3136, Bv4_092690_gfgf, Bv1_003020_ckxq, Bv2_044031z592, Bv4_079910_ctqi, Bv2_025190_fddj, Bv6_144740_ggin, Bv9_217200_yktd, Bv6_142001z1950, Bv6_146530_fepq, Bv_030981z3691, Bv9_222601z3334,
Bv6_148040_jcpx, Bv_009531z294, Bv1_007990_hyna, Bv7_168700_cttf, Bv7_164870_wfyz, Bv7_165911z2489, Bv4_075830_hfom, Bv3_055410_ufzo, Bv4_094261z1207, Bv6_147460_qofw, Bv8_199730_swix, Bv2_025920_fosn, Bv2_026070_ahji, Bv6_141131z1915, Bv1_009070_pcxr, Bv7_173750_orec, Bv7_160820_tzyj, Bv5_117750_ncem, Bv9_210810_mcrk, Bv8_190510_hnhm, Bv6_140271z1895, Bv6_148710_ymdr, Bv2_041211z568, Bv6_143581z2014, Bv6_128330_zmos,
Bv2_046580_crwt, Bv3_070370_hksf, Bv9_205410_fkcd, Bv5_109710_mfgh, Bv7_169630_gsed, Bv8_186680_fswh, Bv6_146750_xfqj, Bv8_188031z2816, Bv3_055420_xhdf, Bv4_095941z1255, Bv_000471z6, Bv3_051420_ggdn, Bv7_164390_fxcc, Bv1_003680_aifr, Bv6_144311z2054, Bv4_087440_twas, Bv7_178050_meus, Bv2_025210_soor, Bv2_038181z474, Bv6_146100_wdro, Bv7_165911z2488, Bv1_006990_neip, Bv2_037400_fakg, Bv6_150390_satn, Bv_018431z959,
Bv2_046430_jsym, Bv_036701z5636, Bv2_038071z468, Bv7_166141z2501, Bv3_067880_htun, Bv8_199530_hdrr, Bv1_011391z82, Bv6_144060_krsp, Bv8_181350_ouaf, Bv5_100010_onxe, Bv3_049900_mmtj, Bv7_166770_odtk, Bv5_098910_tosq, Bv6_155820_zgzy, Bv4_084511z1031, Bv_040511z7447, Bv9_214060_hwek, Bv6_145460_qdwn, Bv2_034990_twny, Bv5_107370_rsxd, Bv3_069861z896, Bv9_215050_qocg, Bv6_128410_fmnu, Bv5_115460_irxd, Bv6_148820_tgcr,
Bv6_136020_dwjq, Bv4_084651z1038, Bv2_036110_cjmz, Bv6_132160_wznq, Bv6_137920_ergn, Bv_009490_hueo, Bv9_221890_dfpa, Bv8_201620_kfmj, Bv6_148730_ujrk, Bv5_127120_xqhw, Bv2_037050_yhwm, Bv3_051690_efgg, Bv8_188040_qeaj, Bv3_054850_pyaq, Bv6_130430_exia, Bv_000851z20, Bv5_105030_epem, Bv5_114420_kcwp, Bv2_036890_twcg, Bv3_065470_yjpa, Bv8_186000_dpty, Bv9_216410_wyqo, Bv5_120400_jtny, Bv_022571z1755, Bv3_070051z911,
Bv2_038250_pfjr, Bv3_052970_wcif, Bv7_163830_oyxc, Bv_009990_ymnm, Bv4_096510_zyeg, Bv6_154890_jepx, Bv6_138511z1852, Bv5_113810_fdmf, Bv9_220560_zyfa, Bv7_162270_todi, Bv6_128820_ufoz, Bv5_123280_czki, Bv7_177191z2618, Bv3_068240_ksfm, Bv1_022480_dypr, Bv8_195070_juou, Bv9_214200_rtru, Bv_012490_hrfm, Bv5_103100_rrjk, Bv3_069221z880, Bv1_006600_jood, Bv9_208591z3165, Bv2_041720_ehdz, Bv6_144581z2068, Bv8_187991z2809,
Bv2_044760_hzge, Bv2_038001z464, Bv3_058510_ugws, Bv_015581z531, Bv5_124031z1690, Bv5_109171z1435, Bv6_154010_aich, Bv5_124400_fpqe, Bv8_201581z2993, Bv_008511z266, Bv3_053960_gwqm, Bv8_187150_ntzf, Bv1_013640_gmwi, Bv3_063290_dpra, Bv7_177381z2627, Bv3_057881z736, Bv4_093861z1188, Bv5_125120_schn, Bv_037970_nxwi, Bv3_069271z884, Bv7_170470_eztu, Bv5_105600_hjgh, Bv_007391z224, Bv_012631z391, Bv7_170101z2588,
Bv3_060300_dgcf, Bv1_010880_qrsr, Bv2_046310_tsyo, Bv6_132980_satj, Bv8_198860_ncni, Bv9_214810_jjji, Bv1_003690_ywzh, Bv8_187890_yikp, Bv6_145391z2097, Bv9_225370_znnz, Bv4_092720_ufok, Bv1_019580_ydoq, Bv8_187581z2782, Bv5_111500_qset, Bv6_144350_tscg, Bv4_073830_qhns, Bv7_178820_eohu, Bv7_176860_dyfr, Bv8_191740_wnwj, Bv2_035420_ytmj, Bv4_089310_kcsr, Bv5_107900_ceni, Bv8_187191z2762, Bv6_144960_eptf, Bv_005621z170,
Bv_035041z4979, Bv4_085131z1048, Bv4_086881z1096, Bv6_142570_jxeg, Bv5_126270_czqi, Bv_018191z898, Bv7_167750_fgdp, Bv7_166160_hftr, Bv2_028720_kyef, Bv4_095331z1242, Bv7_165511z2468, Bv_037460_gjez, Bv5_108140_tjch, Bv9_210291z3228, Bv4_080160_jucw, Bv4_094660_eztg, Bv_003850_chzu, Bv6_151360_rosm, Bv6_147320_njix, Bv3_053630_jhrd, Bv6_142390_kqpa, Bv6_148500_cagy, Bv6_156250_majo, Bv6_140890_maej, Bv6_151880_zpyr,
Bv4_096071z1262, Bv3_065790_nxca, Bv5_125030_qdzn, Bv2_047761z677, Bv6_127750_mknh, Bv6_155130_mcjf, Bv1_020580_sdyo, Bv6_142771z1985, Bv3_068890_oryo, Bv4_081300_apqo, Bv2_043520_iauw, Bv3_069871z898, Bv9_209300_zauz, Bv5_124440_ofsn, Bv2_036570_mwnn, Bv_019041z1062, Bv7_166670_maiz, Bv7_156770_rgsj, Bv2_038161z472, Bv4_082260_dzqn, Bv4_070870_fzrx, Bv5_114670_ugrd, Bv2_031580_xign, Bv5_116860_caxr, Bv1_021220_mkiz,
Bv4_093580_cxww, Bv2_035910_omyn, Bv9_208441z3163, Bv9_207621z3123, Bv4_080500_oxhq, Bv6_153851z2204, Bv5_126840_mymn, Bv1_014920_skmi, Bv6_142710_cmog, Bv1_022600_rysj, Bv1_019090_rims, Bv_000441z1, Bv5_119530_ycqg, Bv4_076310_eyif, Bv1_003310_oefn, Bv6_144211z2048, Bv3_049310_eccy, Bv6_137800_eycn, Bv6_142190_pmrh, Bv8_187721z2798, Bv7_164021z2398, Bv2_041040_wfkc, Bv8_196200_qjnt, Bv8_189860_jukz, Bv1_020740_tpwj,
Bv1_014370_ynwg, Bv5_113750_cpri, Bv7_164790_knzm, Bv9_215010_ppgz, Bv7_167860_tkru, Bv4_075720_pmcc, Bv5_111660_qasi, Bv7_175070_pizd, Bv1_004060_xhfp, Bv2_034390_guog, Bv9_210540_qwyq, Bv5_113420_afoq, Bv_042001z8305, Bv9_216530_dyiq, Bv1_000570_qham, Bv6_148530_rxfs, Bv3_048950_wrtz, Bv1_000120_fdjg, Bv5_102970_rtmh, Bv9_216780_fqah, Bv5_111731z1543, Bv_001481z36, Bv_016411z594, Bv6_139040_psxp, Bv5_104700_yimd,
Bv9_205231z3053, Bv9_225970_nfns, Bv7_164491z2420, Bv4_091760_pgtz, Bv9_215930_gjzd, Bv9_226121z3388, Bv9_219830_fpyw, Bv1_013710_uqrf, Bv8_182890_ghwm, Bv5_118030_hfyc, Bv8_200460_watq, Bv9_216860_tmjz, Bv7_159920_fqqu, Bv4_092860_ofcr, Bv5_124420_noeg, Bv3_048880_oeik, Bv_004450_ockh, Bv5_110740_ygnn, Bv1_012100_dcro, Bv9_215251z3306, Bv9_212830_spcy, Bv_026121z2478, Bv9_215530_dukz, Bv6_135590_xnqy, Bv7_163841z2384,
Bv6_139960_dwyx, Bv5_101130_kuhk, Bv1_002520_txed, Bv7_161130_nget, Bv8_192130_tnpc, Bv_001390_uopx, Bv6_130880_ftcw, Bv_004190_wrfo, Bv4_089770_ekad, Bv7_165891z2485, Bv7_176490_yuwm, Bv7_170210_onnc, Bv7_163131z2357, Bv_014210_ycea, Bv1_014341z208, Bv2_028710_xwtz, Bv9_214300_nfsx, Bv9_209610_zafa, Bv7_167530_nyhw, Bv4_081130_jiwt, Bv8_200590_ntfp, Bv2_039390_aygx, Bv9_205051z3046, Bv6_141360_mzxu, Bv7_167510_hfuz,
Bv6_143891z2029, Bv9_206900_ishk, Bv4_085100_icqj, Bv2_043910_atme, Bv_012631z389, Bv9_223950_yrns, Bv8_190331z2900, Bv7_158280_rcod, Bv2_027480_ehzg, Bv3_061400_psjr, Bv2_047701z672, Bv2_046471z633, Bv6_147490_ciza, Bv_037720_smnj, Bv7_163871z2385, Bv_032511z4103, Bv5_101010_ourf, Bv5_113910_kgcx, Bv6_142301z1961, Bv6_155850_rdsf, Bv4_096020_ahue, Bv5_114310_fqgf, Bv5_123680_hopz, Bv9_202480_rpzd, Bv8_187351z2769,
Bv7_160970_uocs, Bv_012411z378, Bv6_144881z2075, Bv3_059720_tshd, Bv7_161311z2318, Bv5_111421z1527, Bv7_171130_aeas, Bv9_208740_spzu, Bv3_062920_ppmy, Bv4_071170_rsqu, Bv4_094891z1227, Bv_022751z1785, Bv_005770_atmm, Bv3_052550_nuer, Bv3_054180_pcrr, Bv4_071670_rpwd, Bv6_148930_jymk, Bv2_041030_yezz, Bv9_215560_zqao, Bv2_028260_nxuk, Bv1_002000_xiyt, Bv_007451z237, Bv9_207480_tipq, Bv9_202230_wjfe, Bv_017641z813,
Bv6_134470_cntf, Bv6_138260_iwqp, Bv_020660_ojdn, Bv7_165981z2495, Bv9_204330_zdir, Bv5_101670_xpru, Bv_019041z1066, Bv1_006690_gcmj, Bv6_130890_tuxt, Bv5_116080_prza, Bv7_174560_ynzf, Bv9_216640_rsoo, Bv2_025120_nfyw, Bv_010741z333, Bv6_149480_yqqc, Bv7_158070_naqm, Bv6_137891z1843, Bv9_222140_pnen, Bv7_178741z2651, Bv5_123350_swke, Bv9_215130_panr, Bv3_061860_uwfi, Bv1_013970_pisx, Bv_007590_xrno, Bv_037101z5823,
Bv9_208231z3149, Bv8_185030_xhua, Bv9_207131z3092, Bv7_164831z2444, Bv_009860_qxar, Bv8_196520_eqtd, Bv6_155551z2214, Bv5_103420_aosw, Bv7_175670_mgyp, Bv2_046311z627, Bv1_005930_jsht, Bv5_125251z1734, Bv5_109340_uruc, Bv8_193920_wipw, Bv1_021880_jeoj, Bv6_143451z2011, Bv2_036111z395, Bv8_188121z2823, Bv3_053620_gntg, Bv1_007500_twzc, Bv9_225541z3368, Bv7_180490_qzij, Bv4_071410_jrds, Bv4_092150_uotf, Bv5_126030_saqg,
Bv5_121520_ywjf, Bv1_014301z206, Bv3_052390_txye, Bv1_013530_yzxh, Bv_017281z745, Bv8_189301z2867, Bv5_116620_egnq, Bv4_094870_jujt, Bv_016611z624, Bv5_098030_aoom, Bv2_047840_cppx, Bv_002200_jshe, Bv_005070_jjst, Bv7_180651z2697, Bv7_163691z2379, Bv3_068310_rane, Bv9_225500_xmmp, Bv3_066330_quoj, Bv5_123460_awqj, Bv7_162670_zqsz, Bv3_064720_desq, Bv8_196560_wyic, Bv7_171460_mico, Bv4_096620_mhnx, Bv6_139240_fegd,
Bv2_044170_pfff, Bv6_138360_rrrh, Bv4_086351z1078, Bv4_077040_zyrf, Bv5_111900_kdem, Bv4_095340_cxsz, Bv5_126450_aynx, Bv_002151z68, Bv2_034200_yuhq, Bv2_032910_fdft, Bv4_097471z1303, Bv9_214860_sown, Bv6_144470_muac, Bv5_125970_fwfc, Bv1_005080_arnr, Bv2_037180_ecra, Bv4_096341z1274, Bv7_169670_rimr, Bv5_112581z1576, Bv1_004380_zyeh, Bv6_135750_rfqt, Bv2_037170_kqeg, Bv9_216920_hwem, Bv9_213840_goma, Bv5_102280_rnra,
Bv4_097421z1300, Bv4_083220_jyko, Bv2_030170_sshk, Bv_005240_zzjk, Bv3_058011z741, Bv6_145110_fnhu, Bv4_084461z1030, Bv2_030780_kcxa, Bv7_172150_pptz, Bv1_014740_irxh, Bv6_128540_fqmf, Bv5_111830_kcms, Bv4_085591z1059, Bv4_083660_worq, Bv3_061530_mkut, Bv4_096150_cgjw, Bv_033821z4572, Bv_013771z431, Bv9_222130_rhud, Bv6_131100_fnux, Bv1_020871z267, Bv3_069131z876, Bv3_052580_wurf, Bv4_079660_uwpd, Bv1_006860_yjqt,
Bv5_104250_hkdf, Bv_001481z39, Bv5_106801z1377, Bv4_087390_mzku, Bv5_098010_pnpm, Bv9_220110_fpuf, Bv9_210000_hskh, Bv5_108160_idhp, Bv3_049500_swjs, Bv_002850_jxgu, Bv5_103020_mmxt, Bv2_045580_mdkg, Bv2_040330_ners, Bv5_117101z1646, Bv7_177830_tprw, Bv_010560_secy, Bv2_035300_hfny, Bv6_137741z1839, Bv6_143741z2025, Bv5_109450_rngd, Bv_039400_wfyj, Bv9_215360_dxfs, Bv8_198850_yjyh, Bv2_037591z449, Bv6_150601z2189,
Bv_042011z8329, Bv9_210860_xydz, Bv9_207820_hxjx, Bv1_004550_iyof, Bv3_069211z877, Bv8_193570_nkfe, Bv3_053930_gxkr, Bv8_188041z2817, Bv_007421z225, Bv6_150980_eodk, Bv5_102940_qcrz, Bv9_225411z3364, Bv3_069670_rpto, Bv3_060030_ydrw, Bv6_138020_hfkk, Bv3_059380_haqg, Bv3_052140_kzes, Bv7_162180_szrz, Bv_010521z313, Bv_030601z3568, Bv6_140921z1911, Bv2_044150_kdwp, Bv7_178570_rwjz, Bv5_108650_egqf, Bv7_178830_kdqp,
Bv_035821z5288, Bv1_022671z310, Bv6_134500_ptzs, Bv8_190310_kiig, Bv3_065450_zowy, Bv9_223980_zpjn, Bv7_172280_mipw, Bv8_182880_zmrg, Bv_028141z2918, Bv1_014031z194, Bv2_024220_qian, Bv6_134770_pkma, Bv8_190331z2901, Bv_039131z6736, Bv2_043120_nnsx, Bv8_196261z2938, Bv4_089130_owrs, Bv9_202471z3014, Bv1_012160_icjc, Bv8_187031z2758, Bv1_015650_xstx, Bv5_123370_phyi, Bv7_173850_qioi, Bv9_211430_oict, Bv8_189761z2888,
Bv3_054650_cpgx, Bv8_192730_acrr, Bv_039111z6716, Bv8_196120_ywpq, Bv6_150531z2188, Bv4_093300_qxwj, Bv2_047600_uhic, Bv5_126061z1752, Bv3_067040_qmhg, Bv6_155591z2215, Bv4_073720_gisp, Bv7_171300_coxw, Bv9_207881z3132, Bv_004551z150, Bv_009531z293, Bv5_115570_zfzk, Bv7_179580_pnyz, Bv5_126340_sngy, Bv_021760_tuhm, Bv9_225310_xznz, Bv6_129920_cumg, Bv3_056661z718, Bv9_206060_tsna, Bv2_043510_sqnh, Bv7_159020_afew,
Bv1_020691z260, Bv9_222330_fsfa, Bv6_146710_tkdd, Bv1_013630_pcat, Bv9_205310_zyqz, Bv3_055220_osmq, Bv2_026530_jsxe, Bv9_208651z3168, Bv_011671z354, Bv7_162580_ypxq, Bv5_125410_knsa, Bv_019801z1276, Bv2_044700_hqix, Bv8_193240_qcgw, Bv1_001260_iquc, Bv6_155750_npsu, Bv5_101060_ctfa, Bv_004100_ujuf, Bv_040111z7203, Bv4_075710_apcq, Bv6_144191z2042, Bv6_141250_hkmu, Bv2_037360_oath, Bv2_036971z424, Bv1_022890_iikq,
Bv_018411z955, Bv8_190970_grny, Bv7_158290_kdcg, Bv9_225491z3365, Bv7_178750_hyug, Bv5_119570_yood, Bv5_122690_atny, Bv8_185421z2729, Bv4_073370_jzir, Bv8_188421z2835, Bv_008520_xfex, Bv7_171810_nkrc, Bv5_105120_cnuu, Bv5_112011z1553, Bv3_051180_ookz, Bv3_066610_tjjj, Bv4_097521z1306, Bv7_175110_jsio, Bv_020551z1370, Bv2_039890_jwxg, Bv1_012500_wrja, Bv4_091511z1145, Bv4_093821z1185, Bv3_059890_kduy, Bv1_001480_uati,
Bv5_102850_riew, Bv_018621z979, Bv9_220810_gzwu, Bv3_060310_cykg, Bv8_197210_xcjq, Bv8_200701z2964, Bv_027041z2673, Bv7_172140_dekw, Bv_010760_hejy, Bv3_049540_tffq, Bv9_209920_ihrd, Bv7_172800_uqiw, Bv1_010100_oeux, Bv6_142431z1973, Bv7_172400_xdjr, Bv2_037531z447, Bv1_011310_kojx, Bv9_208300_fcfp, Bv9_211371z3259, Bv7_160430_tnso, Bv2_025300_tzou, Bv9_202430_xxdr, Bv2_037491z444, Bv5_117310_pccq, Bv1_004720_hxrm,
Bv4_075930_auyq, Bv9_214600_itiq, Bv_016160_sfod, Bv6_138620_phhj, Bv8_182540_nrmh, Bv4_087030_jeer, Bv6_138380_kjqf, Bv2_034340_zane, Bv7_164311z2411, Bv5_101310_xehr, Bv4_072500_mhcr, Bv_016410_ghpp, Bv7_180700_emck, Bv5_111261z1521, Bv9_213580_wswy, Bv_009021z273, Bv_034630_pipy, Bv_003230_gqnd, Bv6_135330_ctua, Bv_024110_jjgx, Bv7_166570_igiw, Bv8_187990_zxui, Bv3_066010_prhi, Bv3_058810_ycxy, Bv1_005700_swxz,
Bv8_188650_ocej, Bv5_107621z1398, Bv_006520_rqwr, Bv5_121670_dwjj, Bv7_161961z2333, Bv4_077860_jqdf, Bv_013780_jweu, Bv_020080_kqaj, Bv7_173440_nxea, Bv8_200780_mszu, Bv8_187631z2790, Bv7_172390_gqix, Bv2_033620_pqrr, Bv2_035001z380, Bv8_201630_xdhe, Bv8_187690_rjam, Bv8_193990_hpwn, Bv5_111111z1512, Bv7_164000_fgsn, Bv4_084740_hqpd, Bv5_106790_cnhz, Bv_015501z525, Bv2_037430_ypnh, Bv9_225300_jjup, Bv7_163570_yozr,
Bv7_179760_tmaj, Bv7_165700_gryi, Bv9_203870_ycxw, Bv8_188031z2814, Bv_013951z444, Bv4_077070_kick, Bv2_024290_rmpf, Bv8_189340_keyu, Bv1_011800_wchw, Bv3_057210_exji, Bv9_220780_hcsw, Bv5_111290_fcct, Bv_029571z3295, Bv6_143620_cnch, Bv9_205460_crqt, Bv6_151620_dnhd, Bv9_225800_dfhx, Bv_007620_enci, Bv1_012991z139, Bv3_056620_aehg, Bv7_172500_jhax, Bv_029001z3137, Bv7_166270_qudc, Bv_009281z280, Bv6_138530_ywks,
Bv_025630_qrri, Bv9_223330_ddqk, Bv2_037090_kkwp, Bv_028241z2957, Bv5_108550_ihxm, Bv4_092710_gpyr, Bv4_095750_qknz, Bv8_188560_unzu, Bv9_217020_tkcc, Bv7_178901z2655, Bv5_101470_qztq, Bv9_209720_nhtt, Bv8_198740_ezix, Bv1_002530_kaif, Bv9_213291z3291, Bv5_099540_mdqz, Bv6_130850_hfat, Bv7_180740_skhs, Bv_038611z6511, Bv9_225860_suzz, Bv4_079911z962, Bv3_056540_wfoq, Bv9_209731z3206, Bv9_211510_xaaa, Bv_037261z5872,
Bv3_051260_emgi, Bv_003910_ajgu, Bv_013040_ymrd, Bv7_175760_ijdh, Bv_008671z267, Bv7_167091z2538, Bv4_093880_ywrx, Bv9_215390_firz, Bv6_144851z2074, Bv2_030970_mpjm, Bv7_176330_yoqe, Bv2_047030_yrqd, Bv2_029600_arzj, Bv5_124761z1715, Bv2_031770_mita, Bv2_047201z661, Bv4_096201z1269, Bv5_110790_soxf, Bv5_105961z1366, Bv9_208321z3156, Bv2_029360_cysk, Bv_008351z259, Bv7_157640_stra, Bv2_029500_nmdf, Bv7_171740_dofm,
Bv3_058570_mnne, Bv9_217530_ukst, Bv3_051781z683, Bv9_203810_pcsz, Bv4_092870_epwg, Bv1_013901z188, Bv9_224020_ciyk, Bv5_125490_ifwj, Bv7_167710_wpnr, Bv6_139270_nryx, Bv8_201011z2974, Bv2_031280_uige, Bv1_014351z211, Bv5_126830_jtgy, Bv_007580_turd, Bv4_086101z1072, Bv_019571z1213, Bv2_031100_xacx, Bv8_186621z2745, Bv2_036340_ccce, Bv_000481z8, Bv_042721z8927, Bv5_113530_ofgq, Bv7_159880_nyaj, Bv_000851z18,
Bv4_095090_knhe, Bv7_162610_uszn, Bv4_083700_ycew, Bv3_066991z824, Bv9_207011z3085, Bv8_188580_kzwf, Bv6_144250_sret, Bv8_201640_nauh, Bv9_204821z3032, Bv1_015820_oeuc, Bv2_031480_ngng, Bv_041021z7679, Bv_042071z8394, Bv7_161090_cdzy, Bv2_034840_gqmz, Bv6_134000_cdca
